Chorismate biosynthesis in Mangrovibacter plantisponsor

Class: Metabolic intermediate biosynthesis. Proteins placed by automatic annotation (unreviewed entries).

Sub-pathway: chorismate from D-erythrose 4-phosphate and phosphoenolpyruvate
Step 1 of 7: 3-deoxy-7-phosphoheptulonate synthase (EC 2.5.1.54). Genes: DES37_11439 (A0A317PTE9), DES37_11264 (A0A317PVP3), DES37_10110 (A0A317Q618)
  D-erythrose 4-phosphate + phosphoenolpyruvate + H2O = 7-phospho-2-dehydro-3-deoxy-D-arabino-heptonate + phosphate [RHEA:14717]
Step 2 of 7: 3-dehydroquinate synthase (EC 4.2.3.4). Genes: aroB (DES37_12036, A0A317PU24)
  7-phospho-2-dehydro-3-deoxy-D-arabino-heptonate = 3-dehydroquinate + phosphate [RHEA:21968]
Step 3 of 7: 3-dehydroquinate dehydratase (EC 4.2.1.10). Genes: aroQ (DES37_111162, A0A317PV08), aroD (DES37_106266, A0A317Q201)
  3-dehydroquinate = 3-dehydroshikimate + H2O [RHEA:21096]
Step 4 of 7: shikimate dehydrogenase (NADP(+)) (EC 1.1.1.25). Genes: aroE (DES37_1273, A0A317PL41), aroE (DES37_106264, A0A317PZP4)
  shikimate + NADP(+) = 3-dehydroshikimate + NADPH + H(+) [RHEA:17737]
Step 5 of 7: shikimate kinase (EC 2.7.1.71). Genes: aroL (DES37_1214, A0A317PLW1), aroK (DES37_12037, A0A317PN38), aroK (DES37_106262, A0A317PZS1)
  shikimate + ATP = 3-phosphoshikimate + ADP + H(+) [RHEA:13121]
Step 6 of 7: 3-phosphoshikimate 1-carboxyvinyltransferase (EC 2.5.1.19). Genes: aroA (DES37_104295, A0A317Q2Y5)
  3-phosphoshikimate + phosphoenolpyruvate = 5-O-(1-carboxyvinyl)-3-phosphoshikimate + phosphate [RHEA:21256]
Step 7 of 7: chorismate synthase (EC 4.2.3.5). Genes: aroC (DES37_105198, A0A317Q3J0)
  5-O-(1-carboxyvinyl)-3-phosphoshikimate = chorismate + phosphate [RHEA:21020]
